XMP biosynthesis via de novo pathway in Achromobacter dolens

Class: Purine metabolism. Proteins placed by automatic annotation (unreviewed entries).

Sub-pathway: XMP from IMP
Step 1 of 1: IMP dehydrogenase (EC 1.1.1.205). Genes: guaB (LMG26841_00986, A0A6S7CCX4)
  IMP + NAD(+) + H2O = XMP + NADH + H(+) [RHEA:11708]
